Protein lipoylation via endogenous pathway in Leeuwenhoekiella polynyae

Class: Protein modification. Proteins placed by automatic annotation (unreviewed entries).

Sub-pathway: protein N(6)-(lipoyl)lysine from octanoyl-[acyl-carrier-protein]
Step 1 of 2: lipoyl(octanoyl) transferase (EC 2.3.1.181). Genes: lipB (DSM02_4097, A0A4V1KNQ1)
  octanoyl-[ACP] + L-lysyl-[protein] = N(6)-octanoyl-L-lysyl-[protein] + holo-[ACP] + H(+) [RHEA:17665]
Step 2 of 2: lipoyl synthase (EC 2.8.1.8). Genes: lipA (DSM02_1185, A0A4Q0PEE5)
  [[Fe-S] cluster scaffold protein carrying a second [4Fe-4S](2+) cluster] + N(6)-octanoyl-L-lysyl-[protein] + 2 oxidized [2Fe-2S]-[ferredoxin] + 2 S-adenosyl-L-methionine + 4 H(+) = [[Fe-S] cluster scaffold protein] + N(6)-[(R)-dihydrolipoyl]-L-lysyl-[protein] + 4 Fe(3+) + 2 hydrogen sulfide + 2 5'-deoxyadenosine + 2 L-methionine + 2 reduced [2Fe-2S]-[ferredoxin] [RHEA:16585]
